# Chromatin organisation > nucleosome remodeling > SWR1 chromatin remodeling complex > SWR1/NuA4-complexes shared module > component ARP4

Organism: Schrenkiella parvula
Source: MapMan bin assignment (PLAZA 5.0)

Genes assigned to this bin (2):
- Sp1g16390
- Sp5g29110

Identifier: 12.4.4.7.1
Parent bin: Chromatin organisation > nucleosome remodeling > SWR1 chromatin remodeling complex > SWR1/NuA4-complexes shared module
